muscular dystrophy-dystroglycanopathy type B14
Mus musculus, Rat Genome Database disease ontology annotations

A muscular dystrophy-dystroglycanopathy type B that has material basis in homozygous or compound heterozygous mutation in the GMPPB gene on chromosome 3p21.31.

Identifier: DOID:0112377
Synonyms: congenital muscular dystrophy, GMPPB-related; MDDGB14; Muscular Dystrophy-Dystroglycanopathy (Congenital with Impaired Intellectual Development), type B, 14; MUSCULAR DYSTROPHY-DYSTROGLYCANOPATHY (CONGENITAL WITH INTELLECTUAL DISABILITY), TYPE B14; muscular dystrophy-dystroglycanopathy (congenital with mental retardation), type B, 14
Parent terms: is a autosomal recessive limb-girdle muscular dystrophy; is a muscular dystrophy-dystroglycanopathy type B; is a intellectual disability
Evidence codes: ISO sequence orthology

Genes annotated directly (1):
- Gmppb (GDP-mannose pyrophosphorylase B): ISO from OMIM; ISO from ClinVar PMID:17576681
